# RNA biosynthesis > organelle machinery > RNA polymerase activities > plastid-encoded RNA polymerase (PEP) complex > essential co-factor components > component PAP2/TAC2

Organism: Salvia bowleyana
Source: MapMan bin assignment (PLAZA 5.0)

Genes assigned to this bin (1):
- SalBow5G1548

Identifier: 15.6.1.2.2.2
Parent bin: RNA biosynthesis > organelle machinery > RNA polymerase activities > plastid-encoded RNA polymerase (PEP) complex > essential co-factor components
